AGORA2 Acetobacterium wieringae DSM 1911: Vitamin B6 metabolism
Organism: Acetobacterium wieringae DSM 1911
8 reactions and 5 genes.

reaction | equation | compartment | EC | gene rule | PMID
E4PD: Erythrose 4-phosphate dehydrogenase | D-Erythrose 4-phosphate + H2O + NAD+ ⇌ 4-Phospho-D-erythronate + 2 H+ + NADH | cytosol | 1.2.1.72 | ACWI_RS04070 | -
PLPS: Pyridoxine biosynthesis glutamine amidotransferase | Glyceraldehyde 3-phosphate + L-glutamine + D-ribulose 5-phosphate(2-) → L-glutamate + 3 H2O + H+ + phosphate + Pyridoxal 5-phosphate | cytosol | 2.4.2.- | - | -
OHPBAT: O-Phospho-4-hydroxy-L-threonine:2-oxoglutarate aminotransferase | L-glutamate + 2-Oxo-3-hydroxy-4-phosphobutanoate ⇌ 2-Oxoglutarate + O-Phospho-4-hydroxy-L-threonine | cytosol | 2.6.1.52 | ACWI_RS03105 | -
4HTHRS: 4-Hydroxy-L-threonine synthase | H2O + O-Phospho-4-hydroxy-L-threonine → 4-Hydroxy-L-threonine + phosphate | cytosol | 4.2.3.1 | ACWI_RS11435 | -
PHTHRDH: NAD-dependent threonine 4-phosphate dehydrogenase | NAD+ + O-Phospho-4-hydroxy-L-threonine ⇌ 2-Amino-3-oxo-4-phosphonooxybutyrate + H+ + NADH | cytosol | 1.1.1.262 | ACWI_RS10045 | -
PYDAMK: Pyridoxamine Kinase | ATP + Pyridoxamine → ADP + H+ + Pyridoxamine 5-phosphate | cytosol | 2.7.1.35 | ACWI_RS12615 | -
PYDXK: Pyridoxal Kinase | ATP + Pyridoxal → ADP + H+ + Pyridoxal 5-phosphate | cytosol | 2.7.1.35 | ACWI_RS12615 | -
PYDXNK: Pyridoxine Kinase | ATP + Pyridoxine → ADP + H+ + Pyridoxine 5-phosphate | cytosol | 2.7.1.35 | ACWI_RS12615 | -

Genes: ACWI_RS11435, ACWI_RS04070, ACWI_RS03105, ACWI_RS10045, ACWI_RS12615